L-homocysteine biosynthesis in Trema orientale

Class: Amino-acid biosynthesis. Proteins placed by automatic annotation (unreviewed entries).

Sub-pathway: L-homocysteine from S-adenosyl-L-homocysteine
Step 1 of 1: adenosylhomocysteinase (EC 3.13.2.1). Genes: TorRG33x02_086250 (A0A2P5FCG9), TorRG33x02_086240 (A0A2P5FCH0)
  S-adenosyl-L-homocysteine + H2O = L-homocysteine + adenosine [RHEA:21708]
